Pathway: Lysine degradation - Bacillus tequilensis
KEGG pathway bteq00310
Organism: Bacillus tequilensis (Prokaryotes > Bacteria > Bacilli > Bacillus)
Projected from a reference pathway through KEGG orthologs, so not all of it need apply to this organism.
Only part of this genome's gene assignments is listed here.
Class: Metabolism > Amino acid metabolism

Reactions:
5-Aminopentanoate <=> 5-Oxopentanoate. 5-Aminopentanoate + 2-Oxoglutarate <=> 5-Oxopentanoate + L-Glutamate (R02274, EC 2.6.1.48). Catalysed by 4-aminobutyrate aminotransferase / (S)-3-amino-2-methylpropionate transaminase / 5-aminovalerate transaminase: gabT (G4P54_02140).
5-Oxopentanoate <=> Glutarate. 5-Oxopentanoate + NAD+ + H2O <=> Glutarate + NADH + H+ (R02401, EC 1.2.1.20). Catalysed by succinate-semialdehyde dehydrogenase / glutarate-semialdehyde dehydrogenase: G4P54_02145.
Acetoacetyl-CoA => Acetyl-CoA. 2 Acetyl-CoA <=> CoA + Acetoacetyl-CoA (R00238, EC 2.3.1.9). Catalysed by acetyl-CoA C-acetyltransferase: G4P54_05490, G4P54_12650.
L-Lysine <=> D-Lysine (R00460, EC 5.1.1.10). Catalysed by amino-acid racemase: G4P54_16545, G4P54_17685.
[Dihydrolipoyllysine-residue succinyltransferase] S-glutaryldihydrolipoyllysine => Glutaryl-CoA. Glutaryl-CoA + Enzyme N6-(dihydrolipoyl)lysine <=> CoA + [Dihydrolipoyllysine-residue succinyltransferase] S-glutaryldihydrolipoyllysine (R02571, EC 2.3.1.61). Catalysed by 2-oxoglutarate dehydrogenase E2 component (dihydrolipoamide succinyltransferase): odhB (G4P54_11125).
Enzyme N6-(dihydrolipoyl)lysine => Enzyme N6-(lipoyl)lysine. Enzyme N6-(dihydrolipoyl)lysine + NAD+ <=> Enzyme N6-(lipoyl)lysine + NADH + H+ (R07618, EC 1.8.1.4). Catalysed by dihydrolipoyl dehydrogenase: lpdA (G4P54_04240), lpdA (G4P54_07645), lpdA (G4P54_12595).
L-Lysine <=> (3S)-3,6-Diaminohexanoate (R00461, EC 5.4.3.2). Catalysed by lysine 2,3-aminomutase: ablA (G4P54_11300).
Acetoacetate + Butanoyl-CoA => Acetoacetyl-CoA. Butanoyl-CoA + Acetoacetate <=> Butanoic acid + Acetoacetyl-CoA (R01365, EC 2.8.3.9). Catalysed by acetate CoA/acetoacetate CoA-transferase alpha subunit: G4P54_11320; acetate CoA/acetoacetate CoA-transferase beta subunit: G4P54_11315.
D-Lysine <=> 6-Amino-2-oxohexanoate. D-Lysine + 2-Oxo acid <=> 6-Amino-2-oxohexanoate + D-Amino acid (R02851, EC 2.6.1.21). Catalysed by D-alanine transaminase: dat (G4P54_05140).
4-Trimethylammoniobutanal => 4-Trimethylammoniobutanoate. 4-Trimethylammoniobutanal + NAD+ + H2O <=> 4-Trimethylammoniobutanoate + NADH + H+ (R03283, EC 1.2.1.3). Catalysed by aldehyde dehydrogenase (NAD+): dhaS (G4P54_11100), G4P54_19530, G4P54_19975, G4P54_20435.
